Organism: Ananas comosus
Source: MapMan bin assignment (PLAZA 5.0)

Component (1):
LOC109723653

Component (1):
- LOC109708285 (tRNA (adenine(58)-N(1))-methyltransferase non-catalytic subunit trm6)

MapMan bin: RNA processing > RNA modification > tRNA methylation > TRM6-TRM61 tRNA adenosine-methyltransferase complex
Identifier: 16.5.7.1
Parent bin: RNA processing > RNA modification > tRNA methylation
Child terms with annotated genes: RNA processing > RNA modification > tRNA methylation > TRM6-TRM61 tRNA adenosine-methyltransferase complex > component TRM61 (1); RNA processing > RNA modification > tRNA methylation > TRM6-TRM61 tRNA adenosine-methyltransferase complex > component TRM6 (1)
